Regulation of ornithine decarboxylase (ODC)

Organism: Rattus norvegicus
Source: Reactome R-RNO-350562; GO: polyamine biosynthetic process (GO:0006596)

Inferred computationally, by protein orthology, from the curated human pathway; names of forms and residue numbers follow that pathway's proteins.

Part of: Metabolism of polyamines

Evidence (PubMed): 16459331, 11265248, 16205122, 10623564

Steps, following the curated links (steps without a link are placed after those that make their inputs):

Reaction 1: 26S proteosome degrades ODC holoenzyme complex
ODC:OAZ complex -> OAZ
Compartment: cytosol
Catalyst: 26S proteasome, endopeptidase activity
Where:
  ODC:OAZ complex = complex of OAZ, PXLP-K69-ODC1 (Odc1)
  OAZ = any of OAZ1, OAZ2, OAZ3
  PXLP-K69-ODC1 (Odc1): with N6-pyridoxal phosphate-L-lysine at 69
  26S proteasome = complex of 20S core particle, 19S regulatory particle
  20S core particle = complex of 2 20S CP outer ring, 2 20S CP inner ring
  20S CP outer ring = complex of PSMA2, PSMA4, PSMA3, PSMA5, PSMA7, PSMA6, PSMA1
  20S CP inner ring = complex of PSMB2, PSMB4, PSMB1, Homologues of PSMB6, PSMB3, PSMB5, PSMB7
  Homologues of PSMB6 = any of Psmb6l1(35-239), PSMB6
  19S regulatory particle = complex of 19S RP base, 19S RP lid
  19S RP base = complex of PSMC2:PSMC1:PSMD2, ADRM1, PSMC4:PSMC5, PSMC3:PSMC6, PSMD1
  PSMC2:PSMC1:PSMD2 = complex of PSMC2:PSMC1, PSMD2
  PSMC2:PSMC1 = complex of PSMC1, PSMC2
  PSMC4:PSMC5 = complex of PSMC5, PSMC4
  PSMC3:PSMC6 = complex of PSMC3, Ghost homologue of PSMC6
  19S RP lid = complex of PSMD8, 19S RP lid particle 2
  19S RP lid particle 2 = complex of 19S RP Lid Module 1, 19S RP lid particle 3
  19S RP Lid Module 1 = complex of PSMD11, PSMD7:PSMD12:PSMD13:PSMD14
  PSMD7:PSMD12:PSMD13:PSMD14 = complex of PSMD12, PSMD13, Q4V8E2, PSMD7
  19S RP lid particle 3 = complex of A0A8I5ZNE7, Ghost homologue of SEM1, PSMD6
Evidence (PubMed): 26443277, 12660156
Next: step 2

Reaction 2: Antizyme OAZ binds to Ornithine decarboxylase
OAZ + PXLP-K69-ODC1 (Odc1) -> ODC:OAZ complex
Compartment: cytosol
Catalyst: OAZ, ornithine decarboxylase inhibitor activity
Inhibitors (-): AZIN1
Evidence (PubMed): 26443277, 16459331, 7811704, 17900240, 12359729, 12660156
Next: step 1

Reaction 3: NQO1 interaction with ODC
PXLP-K69-ODC1 (Odc1) + NQO1 -> ODC:NQO1 complex
Compartment: cytosol
Where:
  ODC:NQO1 complex = complex of PXLP-K69-ODC1 (Odc1), NQO1
Evidence (PubMed): 15749015

Members (37): A0A8I5ZNE7, Adrm1, Azin1, Nqo1, Oaz1, Oaz2, Oaz3, Odc1, Psma1, Psma2, Psma3, Psma4, Psma5, Psma6, Psma7, Psmb1, Psmb2, Psmb3, Psmb4, Psmb5, Psmb6, Psmb6l1, Psmb7, Psmc1, Psmc2, Psmc3, Psmc4, Psmc5, Psmd1, Psmd11, Psmd12, Psmd13, Psmd2, Psmd6, Psmd7, Psmd8, Q4V8E2